Organism: Amborella trichopoda
Source: MapMan bin assignment (PLAZA 5.0)

Genes assigned to this bin (1):
- ATR0303G007

MapMan bin: Photosynthesis > photophosphorylation > cytochrome b6/f complex > apocytochrome f component PetA
Identifier: 1.1.2.1
Parent bin: Photosynthesis > photophosphorylation > cytochrome b6/f complex
